Purine salvage in Amylolactobacillus amylophilus DSM 20533 JCM 1125

Genome GCF_001936335.1 (Bacilli); 3 of 5 orthologous groups present.

- DeoD, Purine-nucleoside phosphorylase (COG0813; EC 2.4.2.1): LA20533_RS05145 (WP_054745706.1, 236 aa)
- Apt, Adenine/guanine phosphoribosyltransferases (COG0503; EC 2.4.2.7): LA20533_RS02715 (WP_056946691.1, 276 aa), LA20533_RS06165 (WP_054746356.1, 192 aa), LA20533_RS08635 (WP_056946220.1, 173 aa)
- HptA, Hypoxanthine-guanine phosphoribosyltransferase (COG0634; EC 2.4.2.8): LA20533_RS06270 (WP_054745824.1, 179 aa)
Not found in this genome: XapA (COG0005), Hpt1 (COG2236)
